Lelliottia_amnigena_S34_bc34__testmultiplegenomes_RAST_fbamodel_SEED_model (TheMEMOLab/SalmonMicrobialGenomeAtlas_SMGA): Carbon fixation in photosynthetic organisms
Organism: Lelliottia amnigena
3 reactions and 9 genes.
The model file names no subsystems; reactions are grouped by the subsystem or pathway that their identifiers have in BiGG, VMH, KEGG or MetaCyc, so a group may be only a fragment of its pathway.

1. Sedoheptulose 1,7-bisphosphate D-glyceraldehyde-3-phosphate-lyase (rxn01334_c0), EC 4.1.2.-, 4.1.2.13
   Sedoheptulose 1,7-bisphosphate ⇌ Glycerone-phosphate + D-Erythrose4-phosphate  (cytosol_0)
   Genes: (Lelliottia_amnigena_S34_bc34__testmultiplegenomes.RAST.CDS.3737 or Lelliottia_amnigena_S34_bc34__testmultiplegenomes.RAST.CDS.3738) or Lelliottia_amnigena_S34_bc34__testmultiplegenomes.RAST.CDS.2802

2. D Fructose 6 phosphate D glyceraldehyde 3 phosphate glycolaldehyde transferase (rxn00785_c0), EC 2.2.1.1
   D-fructose-6-phosphate + Glyceraldehyde3-phosphate ⇌ D-Xylulose5-phosphate + D-Erythrose4-phosphate  (cytosol_0)
   Genes: (Lelliottia_amnigena_S34_bc34__testmultiplegenomes.RAST.CDS.3743 or Lelliottia_amnigena_S34_bc34__testmultiplegenomes.RAST.CDS.3116 or Lelliottia_amnigena_S34_bc34__testmultiplegenomes.RAST.CDS.3742) or Lelliottia_amnigena_S34_bc34__testmultiplegenomes.RAST.CDS.2997 or Lelliottia_amnigena_S34_bc34__testmultiplegenomes.RAST.CDS.2998

3. ATP:D-ribulose-5-phosphate 1-phosphotransferase (rxn01111_c0), EC 2.7.1.19
   ATP + D-Ribulose5-phosphate → ADP + H+ + D-Ribulose 1,5-bisphosphate  (cytosol_0)
   Genes: Lelliottia_amnigena_S34_bc34__testmultiplegenomes.RAST.CDS.4298